Protein biosynthesis > translation elongation > eEF2 mRNA-translocation factor activity > regulatory eEF2 diphthamide-modification > diphthamide biosynthesis co-chaperone (DPH4)
Allium sativum, MapMan bin assignment (PLAZA 5.0)

Identifier: 17.5.2.2.4
Parent bin: Protein biosynthesis > translation elongation > eEF2 mRNA-translocation factor activity > regulatory eEF2 diphthamide-modification

Genes assigned to this bin (1):
- Asa7G05333
